EMBL GEMs Stackebrandtia nassauensis DSM 44728: Fatty acid synthesis
Organism: Stackebrandtia nassauensis DSM 44728
4 reactions and 2 genes.
The model file names no subsystems; reactions are grouped by the subsystem or pathway that their identifiers have in BiGG, VMH, KEGG or MetaCyc, so a group may be only a fragment of its pathway.

1. Fatty acid biosynthesis (n-C20:0)
   3 H+ + Malonyl-[acyl-carrier protein] + 2 NADPH + Octadecanoyl-ACP (n-C18:0ACP) -> Acyl carrier protein + CO2 + H2O + 2 NADP+ + Eicosanoyl-ACP (n-C20:0)  (cytosol)

2. B-ketoacyl synthetase (octadecanoate), EC 2.3.1.41
   Acetyl-CoA + 23 H+ + 8 Malonyl-CoA + 16 NADPH -> 8 CO2 + 9 CoA + 7 H2O + 16 NADP+ + Octadecanoate (n-C18:0)  (cytosol)
   Genes: WP_013020023.1 and WP_083787340.1

3. B-ketoacyl synthetase (n-C18:1)
   Acetyl-CoA + 22 H+ + 8 Malonyl-CoA + 15 NADPH -> 8 CO2 + 9 CoA + 7 H2O + 15 NADP+ + Octadecenoate (n-C18:1)  (cytosol)
   Genes: WP_013020023.1 and WP_083787340.1

4. B-ketoacyl synthetase (n-C16:1)
   Acetyl-CoA + 19 H+ + 7 Malonyl-CoA + 13 NADPH -> 7 CO2 + 8 CoA + 6 H2O + Hexadecenoate (n-C16:1) + 13 NADP+  (cytosol)
   Genes: WP_013020023.1 and WP_083787340.1

Genes: WP_013020023.1, WP_083787340.1